L-valine biosynthesis in Micromonospora acroterricola

Class: Amino-acid biosynthesis. Proteins placed by automatic annotation (unreviewed entries).

Sub-pathway: L-valine from pyruvate
Step 1 of 4: acetolactate synthase (EC 2.2.1.6). Genes: DKT68_09425 (A0A317D6Q0), DKT68_09420 (A0A317DBU8)
  2 pyruvate + H(+) = (2S)-2-acetolactate + CO2 [RHEA:25249]
Step 2 of 4: ketol-acid reductoisomerase (NADP(+)) (EC 1.1.1.86); ketol-acid reductoisomerase [NAD(P)(+)] (EC 1.1.1.383). Genes: ilvC (DKT68_09430, A0A317DC60)
  (2R)-2,3-dihydroxy-3-methylbutanoate + NADP(+) = (2S)-2-acetolactate + NADPH + H(+) [RHEA:22068]
  (2R,3R)-2,3-dihydroxy-3-methylpentanoate + NADP(+) = (S)-2-ethyl-2-hydroxy-3-oxobutanoate + NADPH + H(+) [RHEA:13493]
Step 3 of 4: dihydroxy-acid dehydratase (EC 4.2.1.9). Genes: ilvD (DKT68_09410, A0A317D6A7)
  (2R)-2,3-dihydroxy-3-methylbutanoate = 3-methyl-2-oxobutanoate + H2O [RHEA:24809]
  (2R,3R)-2,3-dihydroxy-3-methylpentanoate = (S)-3-methyl-2-oxopentanoate + H2O [RHEA:27694]
Step 4 of 4: branched-chain-amino-acid transaminase (EC 2.6.1.42). Genes: DKT68_09455 (A0A317D7Z6)
  L-leucine + 2-oxoglutarate = 4-methyl-2-oxopentanoate + L-glutamate [RHEA:18321]
  L-isoleucine + 2-oxoglutarate = (S)-3-methyl-2-oxopentanoate + L-glutamate [RHEA:24801]
  L-valine + 2-oxoglutarate = 3-methyl-2-oxobutanoate + L-glutamate [RHEA:24813]
